Cofactor and Prosthetic Group Biosynthesis in Ketogulonicigenium robustum SPU B003
Subsystem of EMBL GEMs Ketogulonicigenium robustum SPU B003, a genome-scale metabolic model of Ketogulonicigenium robustum SPU B003. It holds 104 reactions and 76 genes.
The model file names no subsystems; reactions are grouped by the subsystem or pathway that their identifiers have in BiGG, VMH, KEGG or MetaCyc, so a group may be only a fragment of its pathway.

1. 4-amino-4-deoxychorismate synthase, EC 2.6.1.85
   Chorismate + L-Glutamine -> 4-amino-4-deoxychorismate + L-Glutamate  (cytosol)

2. 4-aminobenzoate synthase, EC 4.1.3.38
   4-amino-4-deoxychorismate -> 4-Aminobenzoate + H+ + Pyruvate  (cytosol)
   Genes: WP_085785839.1

3. Dihydropteroate synthase, EC 2.5.1.15
   4-Aminobenzoate + 6-hydroxymethyl-dihydropterin pyrophosphate -> Dihydropteroate + Diphosphate  (cytosol)

4. Dihydrofolate synthase, EC 6.3.2.17
   ATP + Dihydropteroate + L-Glutamate -> ADP + 7,8-Dihydrofolate + H+ + Phosphate  (cytosol)
   Genes: WP_085785344.1

5. Dihydrofolate reductase, EC 1.5.1.3
   7,8-Dihydrofolate + H+ + Nicotinamide adenine dinucleotide phosphate - reduced <-> Nicotinamide adenine dinucleotide phosphate + 5,6,7,8-Tetrahydrofolate  (cytosol)

6. Gamma-glutamylcysteine synthetase, EC 6.3.2.2
   ATP + L-Cysteine + L-Glutamate -> ADP + Gamma-L-Glutamyl-L-cysteine + H+ + Phosphate  (cytosol)
   Genes: WP_085787440.1

7. Glutathione synthetase, EC 6.3.2.3
   ATP + Gamma-L-Glutamyl-L-cysteine + Glycine -> ADP + Reduced glutathione + H+ + Phosphate  (cytosol)
   Genes: WP_085785317.1

8. Formaldehyde glutathione ligase (spontaneous), EC 4.4.1.22
   Formaldehyde + Reduced glutathione <-> Hydroxymethylglutathione  (cytosol)
   Genes: none (spontaneous)

9. Formaldehyde dehydrogenase, EC 1.1.1, 1.1.1.284
   Hydroxymethylglutathione + Nicotinamide adenine dinucleotide <-> S-Formylglutathione + H+ + Nicotinamide adenine dinucleotide - reduced  (cytosol)
   Genes: WP_085785225.1

10. S-Formylglutathione hydralase, EC 3.1.2.12
   S-Formylglutathione + H2O -> Formate + Reduced glutathione + H+  (cytosol)
   Genes: WP_085785224.1

11. Glutathione oxidoreductase, EC 1.8.1.7
   Oxidized glutathione + H+ + Nicotinamide adenine dinucleotide phosphate - reduced <-> 2 Reduced glutathione + Nicotinamide adenine dinucleotide phosphate  (cytosol)
   Genes: WP_085785591.1

12. Glutamyl-tRNA synthetase, EC 6.1.1.24
   ATP + L-Glutamate + TRNA (Glu) -> AMP + L-Glutamyl-tRNA(Glu) + Diphosphate  (cytosol)
   Genes: WP_085785627.1 or WP_085786500.1

13. Glutamyl-tRNA reductase, EC 1.2.1.70
   L-Glutamyl-tRNA(Glu) + H+ + Nicotinamide adenine dinucleotide phosphate - reduced -> L-Glutamate 1-semialdehyde + Nicotinamide adenine dinucleotide phosphate + TRNA (Glu)  (cytosol)

14. Glutamate-1-semialdehyde aminotransferase, EC 5.4.3.8
   L-Glutamate 1-semialdehyde <-> 5-Amino-4-oxopentanoate  (cytosol)

15. Porphobilinogen synthase, EC 4.2.1.24
   2 5-Amino-4-oxopentanoate -> H+ + 2 H2O + Porphobilinogen  (cytosol)
   Genes: WP_085785773.1

16. Hydroxymethylbilane synthase, EC 4.3.1.8
   H2O + 4 Porphobilinogen -> Hydroxymethylbilane + 4 Ammonium  (cytosol)
   Genes: WP_085785665.1

17. Uroporphyrinogen-III synthase, EC 4.2.1.75
   Hydroxymethylbilane -> H2O + Uroporphyrinogen III  (cytosol)

18. Uroporphyrinogen methyltransferase, EC 2.1.1.107
   2 S-Adenosyl-L-methionine + Uroporphyrinogen III -> 2 S-Adenosyl-L-homocysteine + Dihydrosirohydrochlorin + H+  (cytosol)
   Genes: WP_085785315.1

19. Sirohydrochlorin dehydrogenase (NAD), EC 1.3.1.76
   Dihydrosirohydrochlorin + Nicotinamide adenine dinucleotide -> H+ + Nicotinamide adenine dinucleotide - reduced + Sirohydrochlorin  (cytosol)
   Genes: WP_085785315.1

20. Sirohydrochlorin ferrochelatase, EC 4.99.1.4
   Fe2+ + Sirohydrochlorin -> 3 H+ + Siroheme  (cytosol)
   Genes: WP_085785315.1

21. SHCHD3
   Dihydrosirohydrochlorin + Nicotinamide adenine dinucleotide -> H+ + Nicotinamide adenine dinucleotide - reduced + Sirohydrochlorin 2  (cytosol)
   Genes: WP_085785315.1

22. Uroporphyrinogen decarboxylase (uroporphyrinogen III), EC 4.1.1.37
   4 H+ + Uroporphyrinogen III -> 4 CO2 + Coproporphyrinogen III  (cytosol)
   Genes: WP_085785664.1

23. Coproporphyrinogen oxidase (O2 required), EC 1.3.3.3
   Coproporphyrinogen III + 2 H+ + O2 -> 2 CO2 + 2 H2O + Protoporphyrinogen IX  (cytosol)
   Genes: WP_085785663.1

24. Protoporphyrinogen oxidase (aerobic), EC 1.3.3.4
   1.5 O2 + Protoporphyrinogen IX -> 3 H2O + Protoporphyrin  (cytosol)
   Genes: WP_085786242.1

25. Ferrochelatase, EC 4.99.1.1
   Fe2+ + Protoporphyrin -> 2 H+ + Protoheme  (cytosol)
   Genes: WP_085787035.1

26. Heme O synthase, EC 2.5.1.-
   Farnesyl diphosphate + H2O + Protoheme -> Heme O + Diphosphate  (cytosol)
   Genes: WP_085785548.1

27. Oxygen Independent coproporphyrinogen-III oxidase, EC 1.3.99.22
   2 S-Adenosyl-L-methionine + Coproporphyrinogen III -> 2 CO2 + 2 5'-Deoxyadenosine + 2 L-Methionine + Protoporphyrinogen IX  (cytosol)
   Genes: WP_085787053.1 or WP_085787202.1

28. 5'-deoxyadenosine nuclosidase
   5'-Deoxyadenosine + H2O -> 5'-deoxyribose + Adenine  (cytosol)

29. O-Phospho-4-hydroxy-L-threonine:2-oxoglutarate aminotransferase, EC 2.6.1.52
   L-Glutamate + 2-Oxo-3-hydroxy-4-phosphobutanoate <-> 2-Oxoglutarate + O-Phospho-4-hydroxy-L-threonine  (cytosol)

30. 4-Hydroxy-L-threonine synthase, EC 4.2.3.1
   H2O + O-Phospho-4-hydroxy-L-threonine -> 4-Hydroxy-L-threonine + Phosphate  (cytosol)
   Genes: WP_085785553.1

31. 4-Hydroxy-L-threonine kinase, EC 2.7.1
   4-Hydroxy-L-threonine + ATP -> ADP + H+ + O-Phospho-4-hydroxy-L-threonine  (cytosol)

32. Pyridoxine 5'-phosphate synthase
   1-deoxy-D-xylulose 5-phosphate + Nicotinamide adenine dinucleotide + O-Phospho-4-hydroxy-L-threonine -> CO2 + H+ + 2 H2O + Nicotinamide adenine dinucleotide - reduced + Pyridoxine 5'-phosphate + Phosphate  (cytosol)
   Genes: WP_085785437.1 and WP_085786239.1

33. Pyridoxine 5'-phosphate oxidase, EC 1.4.3.5
   O2 + Pyridoxine 5'-phosphate -> Hydrogen peroxide + Pyridoxal 5'-phosphate  (cytosol)
   Genes: WP_085785808.1

34. D-alanine transaminase
   D-Alanine + Pyridoxal 5'-phosphate -> Pyridoxamine 5'-phosphate + Pyruvate  (cytosol)
   Genes: WP_085786565.1

35. Pyridoxamine 5'-phosphate oxidase, EC 1.4.3.5
   H2O + O2 + Pyridoxamine 5'-phosphate -> Hydrogen peroxide + Ammonium + Pyridoxal 5'-phosphate  (cytosol)
   Genes: WP_085785808.1

36. Alanine transaminase
   L-Alanine + Pyridoxal 5'-phosphate -> Pyridoxamine 5'-phosphate + Pyruvate  (cytosol)
   Genes: WP_085786565.1

37. S-adenosylmethione:2-demthylmenaquinole methyltransferase (menaquinone 8), EC 2.1.1.163
   2-Demethylmenaquinol 8 + S-Adenosyl-L-methionine -> S-Adenosyl-L-homocysteine + H+ + Menaquinol 8  (cytosol)
   Genes: WP_085785673.1 or WP_085786795.1

38. L-aspartate oxidase, EC 1.4.3.16
   L-Aspartate + O2 -> H+ + Hydrogen peroxide + Iminoaspartate  (cytosol)

39. Quinolinate synthase, EC 2.5.1.72
   Dihydroxyacetone phosphate + Iminoaspartate -> 2 H2O + Phosphate + Quinolinate  (cytosol)

40. Nicotinate-nucleotide diphosphorylase (carboxylating), EC 2.4.2.19
   2 H+ + 5-Phospho-alpha-D-ribose 1-diphosphate + Quinolinate -> CO2 + Nicotinate D-ribonucleotide + Diphosphate  (cytosol)

41. Cyclic pyranopterin monophosphate synthase, EC 4.1.99.18
   GTP + H2O -> Cyclic pyranopterin monophosphate + Diphosphate  (cytosol)
   Genes: WP_085785797.1 and WP_085786280.1

42. Molybdopterin synthase
   Cyclic pyranopterin monophosphate + Cu2+ + 2 MoaD Protein with thiocarboxylate -> 5 H+ + 2 MoaD Protein with carboxylate + Molybdopterin  (cytosol)
   Genes: WP_085785400.1 and WP_085787187.1

43. Molybdopterin synthase sulfurylase
   ATP + H+ + MoaD Protein with carboxylate -> MoaD Protein with bound AMP + Diphosphate  (cytosol)
   Genes: WP_085785322.1

44. MoaD sulfuration (nadh, assumed)
   IscS with bound sulfur + MoaD Protein with bound AMP + Nicotinamide adenine dinucleotide - reduced -> AMP + IscS sulfur acceptor protein + MoaD Protein with thiocarboxylate + Nicotinamide adenine dinucleotide  (cytosol)

45. ISC Cysteine desulfuration
   L-Cysteine + IscS sulfur acceptor protein -> L-Alanine + IscS with bound sulfur  (cytosol)
   Genes: WP_085785949.1

46. Molybdopterin adenylyltransferase, EC 2.7.7.75
   ATP + H+ + Molybdopterin -> Adenylated molybdopterin + Diphosphate  (cytosol)
   Genes: WP_085785277.1

47. Bis-molybdenum cofactor synthase
   Molybdenum cofactor + Adenylated molybdopterin -> AMP + Bis-molybdenum cofactor + Cu2+  (cytosol)
   Genes: WP_085787244.1 or WP_085787501.1

48. Bis-molybdopterin guanine dinucleotide synthase (single GDP)
   Bis-molybdenum cofactor + GTP + H+ -> Bis-molybdopterin mono-guanine dinucleotide + Diphosphate  (cytosol)
   Genes: WP_085785112.1

49. Bis-molybdopterin guanine dinucleotide synthase
   Bis-molybdopterin mono-guanine dinucleotide + GTP + H+ -> Bis-molybdopterin guanine dinucleotide + Diphosphate  (cytosol)
   Genes: WP_085785112.1

50. Molybdenum cofactor synthase
   2 H+ + Molybdate + Adenylated molybdopterin -> AMP + Cu2+ + H2O + Molybdenum cofactor  (cytosol)
   Genes: WP_085787244.1 or WP_085787501.1

51. 1,4-dihydroxy-2-napthoyl-CoA synthase
   H+ + O-Succinylbenzoyl-CoA -> 1,4-dihydroxy-2-napthoyl-CoA + H2O  (cytosol)

52. 1,4-dihydroxy-2-napthoyl-CoA thioesterase
   1,4-dihydroxy-2-napthoyl-CoA + H2O -> Coenzyme A + 1,4-Dihydroxy-2-naphthoate + H+  (cytosol)
   Genes: WP_085786539.1

53. 1,4-dihydroxy-2-naphthoate octaprenyltransferase
   1,4-Dihydroxy-2-naphthoate + All-trans-Octaprenyl diphosphate -> 2-Demethylmenaquinone 8 + CO2 + H+ + Diphosphate  (cytosol)

54. S-adenosylmethione:2-demethylmenaquinone methyltransferase
   2-Demethylmenaquinone 8 + S-Adenosyl-L-methionine -> S-Adenosyl-L-homocysteine + H+ + Menaquinone 8  (cytosol)
   Genes: WP_085786795.1 or WP_085787524.1

55. 1-Deoxy-D-xylulose kinase, EC 2.7.1
   ATP + 1-deoxy-D-xylulose -> ADP + 1-deoxy-D-xylulose 5-phosphate + H+  (cytosol)
   Genes: WP_085786224.1 or WP_085787227.1

56. 1-deoxy-D-xylulose reductoisomerase, EC 1.1.1.267
   1-deoxy-D-xylulose 5-phosphate + H+ + Nicotinamide adenine dinucleotide phosphate - reduced -> 2-C-methyl-D-erythritol 4-phosphate + Nicotinamide adenine dinucleotide phosphate  (cytosol)
   Genes: WP_085785912.1

57. 2-C-methyl-D-erythritol 4-phosphate cytidylyltransferase, EC 2.7.7.60
   2-C-methyl-D-erythritol 4-phosphate + CTP + H+ -> 4-(cytidine 5'-diphospho)-2-C-methyl-D-erythritol + Diphosphate  (cytosol)
   Genes: WP_085787290.1

58. 4-(cytidine 5'-diphospho)-2-C-methyl-D-erythritol kinase, EC 2.7.1.148
   4-(cytidine 5'-diphospho)-2-C-methyl-D-erythritol + ATP -> 2-phospho-4-(cytidine 5'-diphospho)-2-C-methyl-D-erythritol + ADP + H+  (cytosol)
   Genes: WP_085785405.1

59. 2-C-methyl-D-erythritol 2,4-cyclodiphosphate synthase, EC 4.6.1.12
   2-phospho-4-(cytidine 5'-diphospho)-2-C-methyl-D-erythritol -> 2-C-methyl-D-erythritol 2,4-cyclodiphosphate + CMP  (cytosol)
   Genes: WP_085787290.1

60. 2C-methyl-D-erythritol 2,4 cyclodiphosphate dehydratase
   2-C-methyl-D-erythritol 2,4-cyclodiphosphate + Nicotinamide adenine dinucleotide - reduced -> 1-hydroxy-2-methyl-2-(E)-butenyl 4-diphosphate + H2O + Nicotinamide adenine dinucleotide  (cytosol)
   Genes: WP_085785891.1

61. 1-hydroxy-2-methyl-2-(E)-butenyl 4-diphosphate reductase (dmpp), EC 1.17.1.2
   H+ + 1-hydroxy-2-methyl-2-(E)-butenyl 4-diphosphate + Nicotinamide adenine dinucleotide - reduced -> Dimethylallyl diphosphate + H2O + Nicotinamide adenine dinucleotide  (cytosol)
   Genes: WP_085785442.1 or WP_085785507.1

62. Dimethylallyltranstransferase, EC 2.5.1.1
   Dimethylallyl diphosphate + Isopentenyl diphosphate -> Geranyl diphosphate + Diphosphate  (cytosol)
   Genes: WP_085787164.1 or WP_085787188.1

63. Geranyltranstransferase, EC 2.5.1.10
   Geranyl diphosphate + Isopentenyl diphosphate -> Farnesyl diphosphate + Diphosphate  (cytosol)
   Genes: WP_085787164.1 or WP_085787188.1

64. Octaprenyl pyrophosphate synthase, EC 2.5.1.90
   Farnesyl diphosphate + 5 Isopentenyl diphosphate -> All-trans-Octaprenyl diphosphate + 5 Diphosphate  (cytosol)
   Genes: WP_085787188.1

65. Hydroxybenzoate octaprenyltransferase, EC 2.5.1.39
   4-Hydroxybenzoate + All-trans-Octaprenyl diphosphate -> 3-Octaprenyl-4-hydroxybenzoate + Diphosphate  (cytosol)
   Genes: WP_085785416.1

66. Octaprenyl-hydroxybenzoate decarboxylase, EC 4.1.1.98
   3-Octaprenyl-4-hydroxybenzoate + H+ -> 2-Octaprenylphenol + CO2  (cytosol)

67. 2-Octaprenylphenol hydroxylase
   2-Octaprenylphenol + 0.5 O2 -> 2-Octaprenyl-6-hydroxyphenol  (cytosol)
   Genes: WP_085786796.1

68. Undecaprenyl diphosphate synthase, EC 2.5.1, 2.5.1.31, 2.5.1.
   Farnesyl diphosphate + 8 Isopentenyl diphosphate -> 8 Diphosphate + Undecaprenyl diphosphate  (cytosol)
   Genes: WP_085785910.1

69. Isopentenyl-diphosphate D-isomerase, EC 5.3.3.2
   Isopentenyl diphosphate <-> Dimethylallyl diphosphate  (cytosol)
   Genes: WP_085785369.1

70. 1-hydroxy-2-methyl-2-(E)-butenyl 4-diphosphate reductase (ipdp), EC 1.17.1.2
   H+ + 1-hydroxy-2-methyl-2-(E)-butenyl 4-diphosphate + Nicotinamide adenine dinucleotide - reduced -> H2O + Isopentenyl diphosphate + Nicotinamide adenine dinucleotide  (cytosol)
   Genes: WP_085785442.1 or WP_085785507.1

71. Erythrose 4-phosphate dehydrogenase, EC 1.2.1.72
   D-Erythrose 4-phosphate + H2O + Nicotinamide adenine dinucleotide <-> 4-Phospho-D-erythronate + 2 H+ + Nicotinamide adenine dinucleotide - reduced  (cytosol)
   Genes: WP_085786513.1

72. Erythronate 4-phosphate (4per) dehydrogenase, EC 1.1.1.290
   4-Phospho-D-erythronate + Nicotinamide adenine dinucleotide <-> H+ + Nicotinamide adenine dinucleotide - reduced + 2-Oxo-3-hydroxy-4-phosphobutanoate  (cytosol)

73. Fe(III) reduction
   Flavin adenine dinucleotide reduced + 2 Fe3+ -> Flavin adenine dinucleotide oxidized + 2 Fe2+ + 2 H+  (cytosol)

74. GDP diphosphokinase, EC 2.7.6.5
   ATP + GDP -> AMP + H+ + Guanosine 3',5'-bis(diphosphate)  (cytosol)
   Genes: WP_085785439.1

75. Guanosine-3',5'-bis(diphosphate) 3'-diphosphatase, EC 3.1.7.2
   H2O + Guanosine 3',5'-bis(diphosphate) -> GDP + Diphosphate  (cytosol)
   Genes: WP_085785439.1

76. Glutathione hydralase (periplasmic), EC 3.4.19, 3.4.19.13
   Reduced glutathione + H2O -> Cys-Gly + L-Glutamate  (periplasm)
   Genes: WP_085785332.1 or WP_085787440.1

77. GTP cyclohydrolase I, EC 3.5.4.16
   GTP + H2O -> 2-Amino-4-hydroxy-6-(erythro-1,2,3-trihydroxypropyl)dihydropteridine triphosphate + Formate + H+  (cytosol)
   Genes: WP_085785758.1

78. Dihydroneopterin triphosphate pyrophosphatase, EC 3.6.1.67
   2-Amino-4-hydroxy-6-(erythro-1,2,3-trihydroxypropyl)dihydropteridine triphosphate + H2O -> Dihydroneopterin monophosphate + H+ + Diphosphate  (cytosol)
   Genes: WP_085785114.1 or WP_085786954.1 or WP_085787021.1 or WP_085787139.1

79. Dihydroneopterin monophosphate dephosphorylase, EC 3.6.1.-
   Dihydroneopterin monophosphate + H2O -> Dihydroneopterin + Phosphate  (cytosol)
   Genes: WP_085786954.1 or WP_085787139.1

80. Dihydroneopterin aldolase reversible, EC 4.1.2.25
   Dihydroneopterin <-> 6-hydroxymethyl dihydropterin + Glycolaldehyde  (cytosol)
   Genes: WP_085786317.1

81. 6-hydroxymethyl-dihydropterin pyrophosphokinase, EC 2.7.6.3
   6-hydroxymethyl dihydropterin + ATP -> 6-hydroxymethyl-dihydropterin pyrophosphate + AMP + H+  (cytosol)

82. GTP diphosphokinase, EC 2.7.6.5
   ATP + GTP -> AMP + Guanosine 3'-diphosphate 5'-triphosphate + H+  (cytosol)
   Genes: WP_085785439.1

83. Guanosine 3'-diphosphate 5'-triphosphate 3'-diphosphatase, EC 3.1.7.2
   Guanosine 3'-diphosphate 5'-triphosphate + H2O -> GTP + Diphosphate  (cytosol)
   Genes: WP_085785439.1

84. Isochorismate synthase, EC 5.4.4.2
   Chorismate <-> Isochorismate  (cytosol)

85. Isochorismatase, EC 3.3.2.1
   H2O + Isochorismate -> 2,3-Dihydro-2,3-dihydroxybenzoate + Pyruvate  (cytosol)

86. 2,3-dihydro-2,3-dihydroxybenzoate dehydrogenase, EC 1.3.1.28
   2,3-Dihydro-2,3-dihydroxybenzoate + Nicotinamide adenine dinucleotide <-> 2,3-Dihydroxybenzoate + H+ + Nicotinamide adenine dinucleotide - reduced  (cytosol)
   Genes: WP_085787259.1

87. 2,3-dihydroxybenzoate adenylate synthase, EC 2.7.7.58
   2,3-Dihydroxybenzoate + ATP -> (2,3-Dihydroxybenzoyl)adenylate + Diphosphate  (cytosol)

88. Enterochelin synthase
   3 (2,3-Dihydroxybenzoyl)adenylate + 3 L-seryl-AMP -> 6 AMP + Enterochelin + 9 H+  (cytosol)

89. NAD diphosphatase, EC 3.6.1.9
   H2O + Nicotinamide adenine dinucleotide -> AMP + 2 H+ + NMN  (cytosol)
   Genes: WP_085785922.1

90. NAD kinase, EC 2.7.1.23
   ATP + Nicotinamide adenine dinucleotide -> ADP + H+ + Nicotinamide adenine dinucleotide phosphate  (cytosol)
   Genes: WP_085787336.1

91. NAD synthase (nh3), EC 6.3.1.5
   ATP + Deamino-NAD+ + Ammonium -> AMP + H+ + Nicotinamide adenine dinucleotide + Diphosphate  (cytosol)

92. Nicotinamidase, EC 3.5.1.19
   H2O + Nicotinamide -> Nicotinate + Ammonium  (cytosol)
   Genes: WP_085787048.1 or WP_085787133.1 or WP_085787153.1

93. Nicotinic acid mononucleotide pyrophosphorylase, EC 6.3.4.21
   ATP + H2O + Nicotinate + 5-Phospho-alpha-D-ribose 1-diphosphate -> ADP + Nicotinate D-ribonucleotide + Phosphate + Diphosphate  (cytosol)
   Genes: WP_085787134.1

94. Pantothenate kinase, EC 2.7.1.33
   ATP + (R)-Pantothenate -> D-4'-Phosphopantothenate + ADP + H+  (cytosol)
   Genes: WP_085785582.1

95. Phosphopantothenate-cysteine ligase, EC 6.3.2.5
   D-4'-Phosphopantothenate + CTP + L-Cysteine -> N-((R)-4-Phosphopantothenoyl)-L-cysteine + CMP + H+ + Diphosphate  (cytosol)
   Genes: WP_085785320.1

96. Phosphopantothenoylcysteine decarboxylase, EC 4.1.1.36
   N-((R)-4-Phosphopantothenoyl)-L-cysteine + H+ -> CO2 + Pantetheine 4'-phosphate  (cytosol)
   Genes: WP_085785320.1

97. Pantetheine-phosphate adenylyltransferase, EC 2.7.7.3
   ATP + H+ + Pantetheine 4'-phosphate -> Dephospho-CoA + Diphosphate  (cytosol)
   Genes: WP_085786514.1

98. Dephospho-CoA kinase, EC 2.7.1.24
   ATP + Dephospho-CoA -> ADP + Coenzyme A + H+  (cytosol)
   Genes: WP_085787060.1

99. Riboflavin kinase, EC 2.7.1.26
   ATP + Riboflavin -> ADP + FMN + H+  (cytosol)
   Genes: WP_085785684.1 or WP_085786225.1

100. FMN adenylyltransferase, EC 2.7.7.2
   ATP + FMN + H+ -> Flavin adenine dinucleotide oxidized + Diphosphate  (cytosol)
   Genes: WP_085785684.1

101. FMN reductase, EC 1.5.1.42
   FMN + H+ + Nicotinamide adenine dinucleotide - reduced -> Reduced FMN + Nicotinamide adenine dinucleotide  (cytosol)
   Genes: WP_085787377.1

102. (L-seryl)adenylate synthase
   ATP + H+ + L-Serine <-> Diphosphate + L-seryl-AMP  (cytosol)
   Genes: WP_085786341.1

103. Thiamine kinase, EC 2.7.1.89
   ATP + Thiamin -> ADP + H+ + Thiamin monophosphate  (cytosol)

104. Thiamine-phosphate kinase, EC 2.7.4.16
   ATP + Thiamin monophosphate -> ADP + Thiamine diphosphate  (cytosol)

Genes: WP_085785553.1, WP_085785839.1, WP_085786565.1, WP_085785673.1, WP_085786795.1, WP_085787524.1, WP_085787244.1, WP_085787501.1, WP_085785112.1, WP_085785405.1, WP_085785797.1, WP_085786280.1, WP_085785663.1, WP_085787053.1, WP_085787202.1, WP_085787259.1, WP_085785344.1, WP_085786539.1, WP_085786317.1, WP_085787164.1, WP_085787188.1, WP_085785442.1, WP_085785507.1, WP_085786954.1, WP_085787139.1, WP_085785114.1, WP_085787021.1, WP_085787060.1, WP_085785912.1, WP_085786224.1, WP_085787227.1, WP_085786513.1, WP_085785225.1, WP_085787035.1, WP_085785684.1, WP_085787377.1, WP_085785439.1, WP_085787440.1, WP_085785627.1, WP_085786500.1, WP_085785591.1, WP_085785332.1, WP_085785317.1, WP_085785758.1, WP_085785416.1, WP_085785548.1, WP_085785665.1, WP_085785949.1, WP_085785369.1, WP_085785891.1, WP_085787290.1, WP_085785277.1, WP_085785400.1, WP_085787187.1, WP_085785322.1, WP_085785922.1, WP_085787336.1, WP_085787134.1, WP_085787048.1, WP_085787133.1, WP_085787153.1, WP_085786796.1, WP_085785808.1, WP_085785437.1, WP_085786239.1, WP_085785582.1, WP_085785773.1, WP_085785320.1, WP_085786242.1, WP_085786514.1, WP_085786225.1, WP_085786341.1, WP_085785224.1, WP_085785315.1, WP_085785910.1, WP_085785664.1